Flavobacterium_frigidarium_A8_bc54_testmultiplegenomes (TheMEMOLab/SalmonMicrobialGenomeAtlas_SMGA): Fatty Acid Degradation
Organism: Flavobacterium frigidarium
11 reactions and 16 genes.
The model file names no subsystems; reactions are grouped by the subsystem or pathway that their identifiers have in BiGG, VMH, KEGG or MetaCyc, so a group may be only a fragment of its pathway.

1. Acetyl CoA acetyl CoA C acetyltransferase (R_rxn00178), EC 2.3.1.9
   2 Acetyl-CoA => Coenzyme A + Acetoacetyl-CoA  (cytosol)
   Genes: Flavobacterium_frigidarium_A8_bc54__testmultiplegenomes.RAST.CDS.3686 or Flavobacterium_frigidarium_A8_bc54__testmultiplegenomes.RAST.CDS.3685

2. S 3 Hydroxybutanoyl CoA NAD plus oxidoreductase (R_rxn01451), EC 1.1.1.211, 1.1.1.35
   Nicotinamide adenine dinucleotide + (S)-3-Hydroxybutanoyl-CoA <=> H+ + Nicotinamide adenine dinucleotide - reduced + Acetoacetyl-CoA  (cytosol)
   Genes: (Flavobacterium_frigidarium_A8_bc54__testmultiplegenomes.RAST.CDS.3763 or Flavobacterium_frigidarium_A8_bc54__testmultiplegenomes.RAST.CDS.3765 or Flavobacterium_frigidarium_A8_bc54__testmultiplegenomes.RAST.CDS.3764) or (Flavobacterium_frigidarium_A8_bc54__testmultiplegenomes.RAST.CDS.1017 or Flavobacterium_frigidarium_A8_bc54__testmultiplegenomes.RAST.CDS.1016) or (Flavobacterium_frigidarium_A8_bc54__testmultiplegenomes.RAST.CDS.2294 or Flavobacterium_frigidarium_A8_bc54__testmultiplegenomes.RAST.CDS.2295 or Flavobacterium_frigidarium_A8_bc54__testmultiplegenomes.RAST.CDS.2293)

3. Palmitoyl CoA oxygen 2 oxidoreductase (R_rxn00946), EC 1.3.3.6, 1.3.8.9, 1.3.99.-
   H+ + Flavin adenine dinucleotide oxidized + Palmitoyl-CoA (n-C16:0CoA) <=> Flavin adenine dinucleotide reduced + Trans-Hexadec-2-enoyl-CoA  (cytosol)
   Genes: (Flavobacterium_frigidarium_A8_bc54__testmultiplegenomes.RAST.CDS.1636 or Flavobacterium_frigidarium_A8_bc54__testmultiplegenomes.RAST.CDS.1637) or (Flavobacterium_frigidarium_A8_bc54__testmultiplegenomes.RAST.CDS.2645 or Flavobacterium_frigidarium_A8_bc54__testmultiplegenomes.RAST.CDS.10)

4. Glutaryl CoA acceptor 2 3 oxidoreductase decarboxylating (R_rxn01802), EC 1.3.99.7
   H+ + Flavin adenine dinucleotide oxidized + Glutaryl-CoA mitochondria => CO2 + Crotonoyl-CoA + Flavin adenine dinucleotide reduced  (cytosol)
   Genes: (Flavobacterium_frigidarium_A8_bc54__testmultiplegenomes.RAST.CDS.2645 or Flavobacterium_frigidarium_A8_bc54__testmultiplegenomes.RAST.CDS.10) or (Flavobacterium_frigidarium_A8_bc54__testmultiplegenomes.RAST.CDS.1265 or Flavobacterium_frigidarium_A8_bc54__testmultiplegenomes.RAST.CDS.1264)

5. Butanoyl CoA oxygen 2 oxidoreductase (R_rxn00872), EC 1.3.3.6, 1.3.8.1, 1.3.99.-
   Crotonoyl-CoA + Flavin adenine dinucleotide reduced => H+ + Flavin adenine dinucleotide oxidized + Butanoyl-CoA  (cytosol)
   Genes: (Flavobacterium_frigidarium_A8_bc54__testmultiplegenomes.RAST.CDS.1636 or Flavobacterium_frigidarium_A8_bc54__testmultiplegenomes.RAST.CDS.1637) or (Flavobacterium_frigidarium_A8_bc54__testmultiplegenomes.RAST.CDS.2645 or Flavobacterium_frigidarium_A8_bc54__testmultiplegenomes.RAST.CDS.10)

6. S 3 Hydroxybutanoyl CoA hydro lyase (R_rxn02167), EC 4.2.1.-, 4.2.1.17, 4.2.1.55
   (S)-3-Hydroxybutanoyl-CoA => H2O + Crotonoyl-CoA  (cytosol)
   Genes: Flavobacterium_frigidarium_A8_bc54__testmultiplegenomes.RAST.CDS.1017 or Flavobacterium_frigidarium_A8_bc54__testmultiplegenomes.RAST.CDS.1016

7. Octanoyl CoA oxygen 2 oxidoreductase (R_rxn02679), EC 1.3.3.6, 1.3.99.-, 1.3.99.13
   H+ + Flavin adenine dinucleotide oxidized + Octanoyl-CoA (n-C8:0CoA) <=> Flavin adenine dinucleotide reduced + Trans-Oct-2-enoyl-CoA  (cytosol)
   Genes: (Flavobacterium_frigidarium_A8_bc54__testmultiplegenomes.RAST.CDS.1636 or Flavobacterium_frigidarium_A8_bc54__testmultiplegenomes.RAST.CDS.1637) or (Flavobacterium_frigidarium_A8_bc54__testmultiplegenomes.RAST.CDS.2645 or Flavobacterium_frigidarium_A8_bc54__testmultiplegenomes.RAST.CDS.10)

8. Lauroyl CoA acceptor 2 3 oxidoreductase (R_rxn02720), EC 1.3.3.6, 1.3.99.-, 1.3.99.13
   H+ + Flavin adenine dinucleotide oxidized + Dodecanoyl-CoA (n-C12:0CoA) <=> Flavin adenine dinucleotide reduced + Trans-Dodec-2-enoyl-CoA  (cytosol)
   Genes: (Flavobacterium_frigidarium_A8_bc54__testmultiplegenomes.RAST.CDS.1636 or Flavobacterium_frigidarium_A8_bc54__testmultiplegenomes.RAST.CDS.1637) or (Flavobacterium_frigidarium_A8_bc54__testmultiplegenomes.RAST.CDS.2645 or Flavobacterium_frigidarium_A8_bc54__testmultiplegenomes.RAST.CDS.10)

9. Tetradecanoyl CoA acceptor 2 3 oxidoreductase (R_rxn02803), EC 1.3.3.6, 1.3.99.-, 1.3.99.13
   H+ + Flavin adenine dinucleotide oxidized + Tetradecanoyl-CoA (n-C14:0CoA) <=> Flavin adenine dinucleotide reduced + Trans-Tetradec-2-enoyl-CoA  (cytosol)
   Genes: Flavobacterium_frigidarium_A8_bc54__testmultiplegenomes.RAST.CDS.10 or Flavobacterium_frigidarium_A8_bc54__testmultiplegenomes.RAST.CDS.2645

10. Hexanoyl CoA acceptor 2 3 oxidoreductase (R_rxn03251), EC 1.3.3.6, 1.3.8.1, 1.3.99.-
   H+ + Flavin adenine dinucleotide oxidized + Hexanoyl-CoA (n-C6:0CoA) <=> Flavin adenine dinucleotide reduced + Trans-Hex-2-enoyl-CoA  (cytosol)
   Genes: (Flavobacterium_frigidarium_A8_bc54__testmultiplegenomes.RAST.CDS.1637 or Flavobacterium_frigidarium_A8_bc54__testmultiplegenomes.RAST.CDS.1636) or (Flavobacterium_frigidarium_A8_bc54__testmultiplegenomes.RAST.CDS.2645 or Flavobacterium_frigidarium_A8_bc54__testmultiplegenomes.RAST.CDS.10)

11. Decanoyl CoA acceptor 2 3 oxidoreductase (R_rxn03253), EC 1.3.3.6, 1.3.99.-, 1.3.99.13
   H+ + Flavin adenine dinucleotide oxidized + Decanoyl-CoA (n-C10:0CoA) <=> Flavin adenine dinucleotide reduced + Trans-Dec-2-enoyl-CoA  (cytosol)
   Genes: (Flavobacterium_frigidarium_A8_bc54__testmultiplegenomes.RAST.CDS.1636 or Flavobacterium_frigidarium_A8_bc54__testmultiplegenomes.RAST.CDS.1637) or (Flavobacterium_frigidarium_A8_bc54__testmultiplegenomes.RAST.CDS.2645 or Flavobacterium_frigidarium_A8_bc54__testmultiplegenomes.RAST.CDS.10)